Organism: Leucobacter aridicollis. Proteins placed by automatic annotation (unreviewed entries).

Sub-pathway: L-isoleucine from 2-oxobutanoate
Step 1 of 4: acetolactate synthase (EC 2.2.1.6). Genes: BJ960_002158 (A0A852R7D6), BJ960_002157 (A0A852RGL2)
  2 pyruvate + H(+) = (2S)-2-acetolactate + CO2 [RHEA:25249]
Step 2 of 4: ketol-acid reductoisomerase (NADP(+)) (EC 1.1.1.86); ketol-acid reductoisomerase [NAD(P)(+)] (EC 1.1.1.383). Genes: ilvC (BJ960_002156, A0A852QY78)
  (2R)-2,3-dihydroxy-3-methylbutanoate + NADP(+) = (2S)-2-acetolactate + NADPH + H(+) [RHEA:22068]
  (2R,3R)-2,3-dihydroxy-3-methylpentanoate + NADP(+) = (S)-2-ethyl-2-hydroxy-3-oxobutanoate + NADPH + H(+) [RHEA:13493]
Step 3 of 4: dihydroxy-acid dehydratase (EC 4.2.1.9). Genes: ilvD (BJ960_002159, A0A852RD90), ilvD (BJ960_001545, A0A852RJ66)
  (2R)-2,3-dihydroxy-3-methylbutanoate = 3-methyl-2-oxobutanoate + H2O [RHEA:24809]
  (2R,3R)-2,3-dihydroxy-3-methylpentanoate = (S)-3-methyl-2-oxopentanoate + H2O [RHEA:27694]
Step 4 of 4: branched-chain-amino-acid transaminase (EC 2.6.1.42). Genes: BJ960_001298 (A0A852R4N8)
  L-valine + 2-oxoglutarate = 3-methyl-2-oxobutanoate + L-glutamate [RHEA:24813]
  L-isoleucine + 2-oxoglutarate = (S)-3-methyl-2-oxopentanoate + L-glutamate [RHEA:24801]
  L-leucine + 2-oxoglutarate = 4-methyl-2-oxopentanoate + L-glutamate [RHEA:18321]

Pathway: L-isoleucine biosynthesis (amino-acid biosynthesis) in Leucobacter aridicollis.
